A KEGG organism pathway
Organism: Kutzneria sp. CA-103260 (Prokaryotes > Bacteria > Actinomycetota > Kutzneria)
Genes are placed on KEGG's reference pathway by orthology. The organism may not use every step.

Reactions
* Malonyl-CoA => 3,5,7,9,11,13,15-Heptaoxo-hexadecanoyl-[acp]. 8 Malonyl-CoA + Acyl-carrier protein <=> 3,5,7,9,11,13,15-Heptaoxo-hexadecanoyl-[acp] + 8 CO2 + 8 CoA (R09258, EC 2.3.1.-). Catalysed by minimal PKS ketosynthase (KS/KS alpha): JJ691_15650; minimal PKS chain-length factor (CLF/KS beta): JJ691_15660; minimal PKS acyl carrier protein: JJ691_15670.
* 3,5,7,9,11,13,15-Heptaoxo-hexadecanoyl-[acp] <=> 7,9,12-Octaketide intermediate 1 (R09259). Catalysed by minimal PKS ketosynthase (KS/KS alpha): JJ691_15650; minimal PKS chain-length factor (CLF/KS beta): JJ691_15660; minimal PKS acyl carrier protein: JJ691_15670.
* 7,9,12-Octaketide intermediate 1 => 7,9,12-Octaketide intermediate 2. 7,9,12-Octaketide intermediate 1 + NADPH + H+ <=> 7,9,12-Octaketide intermediate 2 + NADP+ (R09262, EC 1.1.1.-). Catalysed by ketoreductase: JJ691_15710.
* Malonamoyl-[acyl-carrier protein] + Malonyl-CoA => 18-Carbamoyl-3,5,7,9,11,13,15,17-octaoxooctadecanoyl-[acp]. Malonamoyl-[acyl-carrier protein] + 8 Malonyl-CoA <=> 18-Carbamoyl-3,5,7,9,11,13,15,17-octaoxooctadecanoyl-[acp] + 8 CO2 + 8 CoA (R11516, EC 2.3.1.260). Catalysed by minimal PKS ketosynthase (KS/KS alpha): JJ691_15650; minimal PKS chain-length factor (CLF/KS beta): JJ691_15660; minimal PKS acyl carrier protein: JJ691_15670.
* 18-Carbamoyl-3,5,7,9,11,13,15,17-octaoxooctadecanoyl-[acp] => C-9 Reduced nonaketamide. 18-Carbamoyl-3,5,7,9,11,13,15,17-octaoxooctadecanoyl-[acp] + NADPH + H+ <=> C-9 Reduced nonaketamide + NADP+ (R06642, EC 1.1.1.-). Catalysed by ketoreductase: JJ691_15710.
* Malonyl-CoA => 3,5,7,9,11,13,15,17,19-Nonaoxo-eicosanoyl-[acp]. 10 Malonyl-CoA + Acyl-carrier protein <=> 3,5,7,9,11,13,15,17,19-Nonaoxo-eicosanoyl-[acp] + 10 CO2 + 10 CoA (R06643, EC 2.3.1.235, 2.3.1.-). Catalysed by minimal PKS ketosynthase (KS/KS alpha): JJ691_15650; minimal PKS chain-length factor (CLF/KS beta): JJ691_15660; minimal PKS acyl carrier protein: JJ691_15670.
* 7,9,12-Decaketide intermediate 1 => 7,9,12-Decaketide intermediate 2. 7,9,12-Decaketide intermediate 1 + NADPH + H+ <=> 7,9,12-Decaketide intermediate 2 + NADP+ (R09263, EC 1.1.1.-). Catalysed by ketoreductase: JJ691_15710.
* 3,5,7,9,11,13,15,17,19-Nonaoxo-eicosanoyl-[acp] => 7,12-Decaketide intermediate 1. 3,5,7,9,11,13,15,17,19-Nonaoxo-eicosanoyl-[acp] <=> 7,12-Decaketide intermediate 1 + H2O (R09268, EC 4.2.1.-). Catalysed by C7-C12 aromatase (ARO/CYC): JJ691_15720.
* Acetyl-CoA + Malonyl-CoA => 3,5,7,9,11,13,15-Heptaoxo-hexadecanoyl-[acp]. Acetyl-CoA + 7 Malonyl-CoA + Acyl-carrier protein <=> 3,5,7,9,11,13,15-Heptaoxo-hexadecanoyl-[acp] + 7 CO2 + 7 CoA (R06635, EC 2.3.1.-). Catalysed by minimal PKS ketosynthase (KS/KS alpha): JJ691_15650; minimal PKS chain-length factor (CLF/KS beta): JJ691_15660; minimal PKS acyl carrier protein: JJ691_15670.
* Butanoyl-CoA + Malonyl-CoA => 3,5,7,9,11,13,15-Heptaoxo-octadecanoyl-[acp]. Butanoyl-CoA + 7 Malonyl-CoA + Acyl-carrier protein <=> 3,5,7,9,11,13,15-Heptaoxo-octadecanoyl-[acp] + 7 CO2 + 7 CoA (R06637, EC 2.3.1.-). Catalysed by minimal PKS ketosynthase (KS/KS alpha): JJ691_15650; minimal PKS chain-length factor (CLF/KS beta): JJ691_15660; minimal PKS acyl carrier protein: JJ691_15670.
* Malonyl-CoA + Propanoyl-CoA => 3,5,7,9,11,13,15,17,19-Nonaoxo-henicosanoyl-[acp]. Propanoyl-CoA + 9 Malonyl-CoA + Acyl-carrier protein <=> 3,5,7,9,11,13,15,17,19-Nonaoxo-henicosanoyl-[acp] + 9 CO2 + 9 CoA (R06644, EC 2.3.1.-). Catalysed by minimal PKS ketosynthase (KS/KS alpha): JJ691_15650; minimal PKS chain-length factor (CLF/KS beta): JJ691_15660; minimal PKS acyl carrier protein: JJ691_15670.
* Links 7,9,12-Decaketide intermediate 4 and 7,9,12-Decaketide intermediate 5. 7,9,12-Decaketide intermediate 4 + NADPH + H+ <=> 7,9,12-Decaketide intermediate 5 + NADP+ (R09264, EC 1.1.1.-). Catalysed by ketoreductase: JJ691_15710.
* Butanoyl-CoA + Malonyl-CoA => 3,5,7,9,11,13,15,17,19-Nonaoxo-docosanoyl-[acp]. Butanoyl-CoA + 9 Malonyl-CoA + Acyl-carrier protein <=> 3,5,7,9,11,13,15,17,19-Nonaoxo-docosanoyl-[acp] + 9 CO2 + 9 CoA (R06645, EC 2.3.1.-). Catalysed by minimal PKS ketosynthase (KS/KS alpha): JJ691_15650; minimal PKS chain-length factor (CLF/KS beta): JJ691_15660; minimal PKS acyl carrier protein: JJ691_15670.

This pathway is Biosynthesis of type II polyketide backbone - Kutzneria sp. CA-103260.
KEGG pathway kut01056
Class: Metabolism > Metabolism of terpenoids and polyketides

Modules complete in this genome
* Type II polyketide backbone biosynthesis, acyl-CoA + malonyl-CoA => polyketide (M00778)
